Novobiocin biosynthesis - Streptomyces gobiensis
KEGG pathway sgob00401
Organism: Streptomyces gobiensis (Prokaryotes > Bacteria > Actinomycetota > Streptomyces)
The steps and any description are KEGG's general ones. This genome's genes are matched to them by orthology.
Class: Metabolism > Biosynthesis of other secondary metabolites

Reactions
* L-Tyrosine <=> 3-(4-Hydroxyphenyl)pyruvate. L-Tyrosine + 2-Oxoglutarate <=> 3-(4-Hydroxyphenyl)pyruvate + L-Glutamate (R00734, EC 2.6.1.1, 2.6.1.9). Catalysed by aspartate aminotransferase: test1122_16155; histidinol-phosphate aminotransferase: cobC (test1122_02395), test1122_03330, hisC (test1122_12815).
* Prephenate => 3-(4-Hydroxyphenyl)pyruvate. Prephenate + NAD+ <=> 3-(4-Hydroxyphenyl)pyruvate + CO2 + NADH + H+ (R01728, EC 1.3.1.12). Catalysed by prephenate dehydrogenase: test1122_01920.
